Target: Gpr183
Organism: Rattus norvegicus (translated from human by orthology)
Evidence: text mining, prediction, high-throughput screens or automatic expansion of pathway diagrams; not curated as such by hand
Identifier: D4A7K7
Protein name: G protein-coupled receptor 183

Text-mined or predicted regulation:
- Transcription factors without a cited paper, each regulates transcription of Gpr183: A0A0G2JXN7, A6ILF7, Batf, Bcl11a, Chd2, E2f6, Ebf1, Egr1, Ep300, Jund, Mef2a, Mef2c, Nfkb1, Pax5, Rad21, Rxra, Smc3, Sp1, Spi1, Taf1, Tbp, Tcf12, Usf2, Yy1, Zeb1 [ENCODE-distal]; A6HJ62 [ReMap, DoRothEA confidence D]; Nfatc1 [ARACNe-GTEx, ReMap, DoRothEA confidence C]